MapMan bin: Vesicle trafficking > Golgi-ER retrograde trafficking > Coat protein I (COPI) coatomer machinery > coat protein complex > cargo adaptor F-subcomplex > subunit zeta
Species: Triticum aestivum
Database: MapMan bin assignment (PLAZA 5.0)
Identifier: 22.2.1.1.4.4
Parent bin: Vesicle trafficking > Golgi-ER retrograde trafficking > Coat protein I (COPI) coatomer machinery > coat protein complex > cargo adaptor F-subcomplex

Genes assigned to this bin (9):
- LOC123111557 (coatomer subunit zeta-2)
- LOC123136143 (coatomer subunit zeta-1)
- LOC123071352 (coatomer subunit zeta-1)
- LOC123182274 (coatomer subunit zeta-1)
- LOC123062528 (coatomer subunit zeta-1)
- LOC123079685 (coatomer subunit zeta-3)
- LOC123103360 (coatomer subunit zeta-2)
- LOC123059189 (coatomer subunit zeta-1)
- LOC123120847 (coatomer subunit zeta-2)
